Organism: Pollutimonas harenae. Proteins placed by automatic annotation (unreviewed entries).

Member: glycerol-3-phosphate dehydrogenase [NAD(P)(+)] (EC 1.1.1.94); glycerol-3-phosphate dehydrogenase (NAD(+)) (EC 1.1.1.8). Genes: gpsA (H0A62_01375, A0A853GQ47)
  sn-glycerol 3-phosphate + NAD(+) = dihydroxyacetone phosphate + NADH + H(+) [RHEA:11092]
  sn-glycerol 3-phosphate + NADP(+) = dihydroxyacetone phosphate + NADPH + H(+) [RHEA:11096]

Pathway: glycerophospholipid metabolism (membrane lipid metabolism) in Pollutimonas harenae.
